Pathway: Chlorocyclohexane and chlorobenzene degradation - Phaeobacter piscinae
KEGG pathway ppic00361
Organism: Phaeobacter piscinae (Prokaryotes > Bacteria > Alphaproteobacteria > Phaeobacter)
Projected from a reference pathway through KEGG orthologs, so not all of it need apply to this organism.
Class: Metabolism > Xenobiotics biodegradation and metabolism

Reactions:
2-Chloromaleylacetate => 2-Maleylacetate. 2-Chloromaleylacetate + NADH <=> 2-Maleylacetate + NAD+ + Cl- (R05355, EC 1.3.1.32). Catalysed by maleylacetate reductase: PhaeoP14_02537.
Benzene-1,2,4-triol => 2-Maleylacetate. Benzene-1,2,4-triol + Oxygen <=> 2-Maleylacetate (R03891, EC 1.13.11.37). Catalysed by hydroxyquinol 1,2-dioxygenase: PhaeoP14_02544.
2,5-Dichloro-4-oxohex-2-enedioate => 2-Chloro-3-oxoadipate. 2,5-Dichloro-4-oxohex-2-enedioate + 2 NADH + 2 H+ <=> 2-Chloro-3-oxoadipate + Hydrochloric acid + 2 NAD+ (R06848, EC 1.3.1.32). Catalysed by maleylacetate reductase: PhaeoP14_02537.
Chloroacetic acid => Glycolate. Chloroacetic acid + H2O <=> Glycolate + Hydrochloric acid (R05287, EC 3.8.1.2). Catalysed by 2-haloacid dehalogenase: PhaeoP14_00379.
2,4-Dichlorophenol => 3,5-Dichlorocatechol. 2,4-Dichlorophenol + Oxygen + NADPH + H+ <=> 3,5-Dichlorocatechol + NADP+ + H2O (R03997, EC 1.14.13.20). Catalysed by 2,4-dichlorophenol 6-monooxygenase: PhaeoP14_02543.
4-Chlorophenol => 4-Chlorocatechol. 4-Chlorophenol + Oxygen + NADPH + H+ <=> 4-Chlorocatechol + NADP+ + H2O (R05441, EC 1.14.13.20). Catalysed by 2,4-dichlorophenol 6-monooxygenase: PhaeoP14_02543.
2,3,5-Trichloromaleylacetate => 2,4-Dichloro-3-oxoadipate. 2,3,5-Trichloromaleylacetate + 2 NADH + 2 H+ <=> 2,4-Dichloro-3-oxoadipate + 2 NAD+ + Hydrochloric acid (R09137, EC 1.3.1.32). Catalysed by maleylacetate reductase: PhaeoP14_02537.
2,3,5-Trichloromaleylacetate => 2,4-Dichloro-3-oxoadipate. 2,3,5-Trichloromaleylacetate + 2 NADPH + 2 H+ <=> 2,4-Dichloro-3-oxoadipate + 2 NADP+ + Hydrochloric acid (R09138, EC 1.3.1.32). Catalysed by maleylacetate reductase: PhaeoP14_02537.
